A KEGG organism pathway
Organism: Marivirga salinarum (Prokaryotes > Bacteria > Bacteroidota > Marivirga)
Projected from a reference pathway through KEGG orthologs, so not all of it need apply to this organism.
Only part of this genome's gene assignments is listed here.

Interactions and regulation (reference wiring, genes placed by orthology):
beta-Lactam antibiotics inhibits mrdA and the complex of QYS49_08855 [acrB]/QYS49_38690 [acrB] + QYS49_08860 [acrA] + QYS49_31980 [tolC]/QYS49_36410 [tolC].

Genes:
QYS49_08860: efflux RND transporter periplasmic adaptor subunit [K03585]
mrdA (QYS49_06025): penicillin-binding protein 2 [K05515; EC 3.4.16.4]
QYS49_31980: TolC family protein [K12340]
QYS49_36410: TolC family protein [K12340]
QYS49_08855: efflux RND transporter permease subunit [K18138]
QYS49_38690: efflux RND transporter permease subunit [K18138]

This pathway is beta-Lactam resistance - Marivirga salinarum.
KEGG pathway msaa01501
Class: Human Diseases > Drug resistance: antimicrobial

The beta-lactam antibiotics are the most widely used group of antibiotics, which exert their effect by interfering with the structural crosslinking of peptidoglycans in bacterial cell walls. Over the past decades, a rapid increase in the number of beta-lactam-resistant clinical isolates is observed. Bacterial resistance to beta-lactam antibiotics can be achieved by any of the following strategies: producing inactivating enzymes called beta-lactamases, altering the beta-lactam targets of penicillin-binding proteins (PBPs), reducing transport of beta-lactams into the periplasmic space via changes in porins, and using the mechanisms for exclusion of beta-lactams by way of efflux pumps. Resistance may result from intrinsic properties of organisms, through gene mutations, and through plasmid- and transposon-specified genes.
